L-valine degradation in Amycolatopsis alba DSM 44262

Class: Amino-acid degradation. Proteins placed by automatic annotation (unreviewed entries).

Member: 3-hydroxyisobutyrate dehydrogenase (EC 1.1.1.31). Genes: mmsB (CFP75_13915, A0A229RX79)
  3-hydroxy-2-methylpropanoate + NAD(+) = 2-methyl-3-oxopropanoate + NADH + H(+) [RHEA:17681]
